Pyridoxal 5'-phosphate biosynthesis in Pseudonocardia bannensis

Class: Cofactor biosynthesis. Proteins placed by automatic annotation (unreviewed entries).

Member: pyridoxal 5'-phosphate synthase (glutamine hydrolyzing) (EC 4.3.3.6). Genes: pdxS (HF519_24515, A0A848DPC8)
  aldehydo-D-ribose 5-phosphate + D-glyceraldehyde 3-phosphate + L-glutamine = pyridoxal 5'-phosphate + L-glutamate + phosphate + 3 H2O + H(+) [RHEA:31507]
Member: pyridoxal 5'-phosphate synthase (glutamine hydrolyzing) (EC 4.3.3.6); glutaminase (EC 3.5.1.2). Genes: pdxT (HF519_24555, A0A848DQ65)
  aldehydo-D-ribose 5-phosphate + D-glyceraldehyde 3-phosphate + L-glutamine = pyridoxal 5'-phosphate + L-glutamate + phosphate + 3 H2O + H(+) [RHEA:31507]
  L-glutamine + H2O = L-glutamate + NH4(+) [RHEA:15889]
